A KEGG organism pathway
Organism: Turicimonas muris YL45 (Prokaryotes > Bacteria > Betaproteobacteria > Burkholderiales)
Projected from a reference pathway through KEGG orthologs, so not all of it need apply to this organism.
Only part of this genome's gene assignments is listed here.

[Reactions]
* L-Asparaginyl-tRNA(Asn) => L-Aspartyl-tRNA(Asn). L-Asparaginyl-tRNA(Asn) + L-Glutamate + Orthophosphate + ADP <=> L-Aspartyl-tRNA(Asn) + L-Glutamine + ATP + H2O (R04212, EC 6.3.5.6). Catalysed by aspartyl-tRNA(Asn)/glutamyl-tRNA(Gln) amidotransferase subunit B: gatB (I5Q81_05785).
* Glutaminyl-tRNA => L-Glutamyl-tRNA(Gln). Glutaminyl-tRNA + L-Glutamate + Orthophosphate + ADP <=> L-Glutamyl-tRNA(Gln) + L-Glutamine + ATP + H2O (R03905, EC 6.3.5.7). Catalysed by aspartyl-tRNA(Asn)/glutamyl-tRNA(Gln) amidotransferase subunit B: gatB.
* L-Glutamate => L-Glutamyl-tRNA(Glu). tRNA(Glu) + L-Glutamate + ATP <=> L-Glutamyl-tRNA(Glu) + Diphosphate + AMP (R05578, EC 6.1.1.17). Catalysed by glutamyl-tRNA synthetase: gltX (I5Q81_10390).

The pathway described above: Aminoacyl-tRNA biosynthesis - Turicimonas muris YL45
KEGG pathway tmuy00970
Class: Genetic Information Processing > Translation
